CTP biosynthesis via de novo pathway in Schaalia turicensis ACS-279-V-Col4

Class: Pyrimidine metabolism. Proteins placed by automatic annotation (unreviewed entries).

Sub-pathway: UDP from UMP (UMPK route)
Step 1 of 1: UMP kinase (EC 2.7.4.22). Genes: pyrH (HMPREF9241_00964, K0Z2I1)
  UMP + ATP = UDP + ADP [RHEA:24400]

Sub-pathway: CTP from UDP
Step 2 of 2: CTP synthase (glutamine hydrolyzing) (EC 6.3.4.2). Genes: pyrG (HMPREF9241_00737, K0YQQ6)
  UTP + L-glutamine + ATP + H2O = CTP + L-glutamate + ADP + phosphate + 2 H(+) [RHEA:26426]
  L-glutamine + H2O = L-glutamate + NH4(+) [RHEA:15889]
  UTP + NH4(+) + ATP = CTP + ADP + phosphate + 2 H(+) [RHEA:16597]
